Phosphatidylethanolamine biosynthesis in Kushneria phyllosphaerae

Class: Phospholipid metabolism. Proteins placed by automatic annotation (unreviewed entries).

Sub-pathway: phosphatidylethanolamine from CDP-diacylglycerol
Step 2 of 2: phosphatidylserine decarboxylase (EC 4.1.1.65). Genes: psd (KSP9073_02530, A0A2R8CNN9)
  a 1,2-diacyl-sn-glycero-3-phospho-L-serine + H(+) = a 1,2-diacyl-sn-glycero-3-phosphoethanolamine + CO2 [RHEA:20828]
